FAD biosynthesis in Sulfuritalea hydrogenivorans sk43H

Class: Cofactor biosynthesis. Proteins placed by automatic annotation (unreviewed entries).

Sub-pathway: FAD from FMN
Step 1 of 1: FAD synthase (EC 2.7.7.2); riboflavin kinase (EC 2.7.1.26). Genes: SUTH_00823 (W0SC60)
  FMN + ATP + H(+) = FAD + diphosphate [RHEA:17237]
  riboflavin + ATP = FMN + ADP + H(+) [RHEA:14357]
